Proteasome - Sanguibacter sp. HDW7
KEGG pathway sanw03050
Organism: Sanguibacter sp. HDW7 (Prokaryotes > Bacteria > Actinomycetota > Sanguibacter)
Genes are placed on KEGG's reference pathway by orthology. The organism may not use every step.
Class: Genetic Information Processing > Folding, sorting and degradation

[Genes]
* arc (G7063_07180): proteasome ATPase [K13527]
* prcA (G7063_07200): proteasome subunit alpha [K03432; EC 3.4.25.1]
* prcB (G7063_07195): proteasome subunit beta [K03433; EC 3.4.25.1]
